biotin-carboxyl carrier protein assembly

Organism: Lactococcus lactis 1064-C11
Source: Lactococcus_lactis_1064_C11_PGDB PathoLogic 1.0 (computationally predicted pathway/genome database)

Reactions in order:
1. a [biotin carboxyl-carrier protein]-L-lysine + biotin + ATP => diphosphate + AMP + a [biotin carboxyl-carrier protein]-N6-biotinyl-L-lysine + H+ (EC 6.3.4.15; BIOTINLIG-RXN)
   enzyme: Bifunctional ligase/repressor BirA, encoded by birA_1 (PPHIGDPK_00054), birA_2 (PPHIGDPK_01548)
2. 2 [biotin carboxyl-carrier protein]-N6-biotinyl-L-lysine => a [biotin carboxyl-carrier-protein dimer]-N6-biotinyl-L-lysine (RXN-7101; spontaneous)
3. a [biotin carboxyl-carrier-protein dimer]-N6-biotinyl-L-lysine + hydrogencarbonate + ATP => phosphate + a [carboxyl-carrier protein dimer]-N6-carboxybiotinyl-L-lysine + ADP + H+ (EC 6.3.4.14; BIOTIN-CARBOXYL-RXN)
   enzyme: Biotin carboxylase, encoded by accC (PPHIGDPK_02022)
   follows step 4
4. acetyl-CoA + a [carboxyl-carrier protein dimer]-N6-carboxybiotinyl-L-lysine => malonyl-CoA + a [biotin carboxyl-carrier-protein dimer]-N6-biotinyl-L-lysine (EC 2.1.3.15; RXN0-5055)
   enzyme: Acetyl-coenzyme A carboxylase carboxyl transferase subunit alpha, encoded by accA (PPHIGDPK_02020)
   enzyme: Acetyl-coenzyme A carboxylase carboxyl transferase subunit beta, encoded by accD (PPHIGDPK_02021)
   enzyme: Biotin carboxylase, encoded by accC (PPHIGDPK_02022)

Genes (5): birA_1, birA_2, accC, accA, accD

Identifier: PWY0-1264
Synonyms: BCCP assembly
Pathway class: Fatty Acid and Lipid Biosynthesis
Evidence: computational
